KDO(2)-lipid A biosynthesis in Lwoffella lincolnii

Class: Glycolipid biosynthesis. Proteins placed by automatic annotation (unreviewed entries).

Other members. Genes: acpP (B0682_07300, A0A1T0CCY0)
